Drug metabolism - cytochrome P450 in Pigmentibacter ruber
Subsystem of 2683196.3 (emmamglass/ProbioticsAndWomensHealth), a genome-scale metabolic model of Pigmentibacter ruber. It holds 10 reactions and 9 genes.
The model file names no subsystems; reactions are grouped by the subsystem or pathway that their identifiers have in BiGG, VMH, KEGG or MetaCyc, so a group may be only a fragment of its pathway.
Gene identifiers with a prefix, such as abs:AZOBR_p1130155, appear to be sequence matches in KEGG and can belong to other species.

- Aldophosphamide + GSH <=> 4-Glutathionyl cyclophosphamide + H2O in the cytosol. 4-Glutathionyl Cyclophosphamide Hydrolase (EC 2.5.1.18), encoded by abs:AZOBR_p1130155 or sbf:JCM31447_06960 or sbf:JCM31447_27090 or scl:sce5397.
- Demethylcitalopram + H2O + O2 => Citalopram aldehyde + H2O2 + Methanamine in the cytosol. Demethylcitalopram:Oxygen Oxidoreductase(Deaminating)(Flavin-Containing) (EC 1.4.3.4), encoded by tom:BWR18_15485.
- Citalopram + H2O + O2 <=> (CH3)2NH + H2O2 + Citalopram aldehyde in the cytosol. Citalopram:oxygen oxidoreductase(deaminating)(flavin-containing) (EC 1.4.3.4), encoded by tom:BWR18_15485.
- Didemethylcitalopram + H2O + O2 => NH3 + H2O2 + Citalopram aldehyde in the cytosol. Didemethylcitalopram:Oxygen Oxidoreductase(Deaminating)(Flavin-Containing) (EC 1.4.3.4), encoded by tom:BWR18_15485.
- 2-Phenyl-1,3-propanediol monocarbamate + NAD <=> 3-Carbamoyl-2-phenylpropionaldehyde + NADH + H+ in the cytosol. 2-phenyl-1,3-propanediol monocarbamate:NAD+ oxidoreductase (EC 1.1.1.1), encoded by reh:H16_B1699 or sca:SCA_2269 or hya:HY04AAS1_1631.
- H2O + NAD + 3-Carbamoyl-2-phenylpropionaldehyde <=> 3-Carbamoyl-2-phenylpropionic acid + NADH + 2 H+ in the cytosol. 3-carbamoyl-2-phenylpropionaldehyde:NAD+ oxidoreductase (EC 1.2.1.5), encoded by rhs:A3Q41_01996.
- 4-Hydroxy-5-phenyltetrahydro-1,3-oxazin-2-one + NAD => 5-Phenyl-1,3-oxazinane-2,4-dione + NADH + H+ in the cytosol. 4-hydroxy-5-phenyltetrahydro-1,3-oxazin-2-one:NAD+ oxidoreductase (EC 1.1.1.1), encoded by reh:H16_B1699 or sca:SCA_2269 or hya:HY04AAS1_1631.
- NADH + H+ + Aldophosphamide <=> Alcophosphamide + NAD in the cytosol. alcophosphamide:NAD+ oxidoreductase (EC 1.1.1.1), encoded by reh:H16_B1699 or sca:SCA_2269 or hya:HY04AAS1_1631.
- H2O + NAD + Aldophosphamide <=> Carboxyphosphamide + NADH + 2 H+ in the cytosol. carboxyphosphamide:NAD+ oxidoreductase (EC 1.2.1.5), encoded by rhs:A3Q41_01996.
- H2O + NADP + Aldophosphamide <=> NADPH + 2 H+ + Carboxyphosphamide in the cytosol. carboxyphosphamide:NADP+ oxidoreductase (EC 1.2.1.5), encoded by rhs:A3Q41_01996.